Pathway: Butanoate metabolism - Advenella kashmirensis
KEGG pathway aka00650
Organism: Advenella kashmirensis (Prokaryotes > Bacteria > Betaproteobacteria > Advenella)
Projected from a reference pathway through KEGG orthologs, so not all of it need apply to this organism.
Class: Metabolism > Carbohydrate metabolism

GABA (gamma-Aminobutyrate) shunt (module M00027, partly present)
1. L-Glutamate => 4-Aminobutanoate. Reaction R00261. No gene is listed for this step.
2. 4-Aminobutanoate <=> Succinate semialdehyde. 4-Aminobutanoate + Pyruvate <=> Succinate semialdehyde + L-Alanine (R10178, EC 2.6.1.96). Catalysed by 4-aminobutyrate---pyruvate transaminase: TKWG_24240.
3. Succinate semialdehyde => Succinate. Succinate semialdehyde + NAD+ + H2O <=> Succinate + NADH + H+ (R00713, EC 1.2.1.16). Catalysed by succinate-semialdehyde dehydrogenase / glutarate-semialdehyde dehydrogenase: TKWG_07460, TKWG_24295, TKWG_23620. Alternatively: Succinate semialdehyde + NADP+ + H2O <=> Succinate + NADPH + H+ (R00714, EC 1.2.1.16, 1.2.1.79). Catalysed by succinate-semialdehyde dehydrogenase / glutarate-semialdehyde dehydrogenase: TKWG_07460, TKWG_24295, TKWG_23620.

Ketone body biosynthesis, acetyl-CoA => acetoacetate/3-hydroxybutyrate/acetone (module M00088, partly present)
1. Acetyl-CoA <=> Acetoacetyl-CoA. 2 Acetyl-CoA <=> CoA + Acetoacetyl-CoA (R00238, EC 2.3.1.9). Catalysed by acetyl-CoA C-acetyltransferase: TKWG_02155, TKWG_10030, TKWG_13005, TKWG_12160, TKWG_17440.
2. Acetoacetyl-CoA + Acetyl-CoA => (S)-3-Hydroxy-3-methylglutaryl-CoA. Reaction R01978. No gene is listed for this step.
3. (S)-3-Hydroxy-3-methylglutaryl-CoA => Acetoacetate + Acetyl-CoA. (S)-3-Hydroxy-3-methylglutaryl-CoA <=> Acetyl-CoA + Acetoacetate (R01360, EC 4.1.3.4). Catalysed by hydroxymethylglutaryl-CoA lyase: TKWG_14050, TKWG_05520, TKWG_04595.
4. Acetoacetate <=> (R)-3-Hydroxybutanoate. (R)-3-Hydroxybutanoate + NAD+ <=> Acetoacetate + NADH + H+ (R01361, EC 1.1.1.30). Catalysed by 3-hydroxybutyrate dehydrogenase: TKWG_04320.
5. From the product of step 3: Acetoacetate => Acetone. Reaction R01366. No gene is listed for this step.

Further reactions
Acetoacetate <=> Acetoacetyl-CoA. Succinyl-CoA + Acetoacetate <=> Succinate + Acetoacetyl-CoA (R00410, EC 2.8.3.5). Catalysed by 3-oxoacid CoA-transferase subunit A: TKWG_10085; 3-oxoacid CoA-transferase subunit B: TKWG_10090.
Succinate <=> Fumarate. Quinone + Succinate <=> Hydroquinone + Fumarate (R02164, EC 1.3.5.1). Catalysed by succinate dehydrogenase flavoprotein subunit: sdhA (TKWG_16580); succinate dehydrogenase iron-sulfur subunit: sdhB (TKWG_16575); succinate dehydrogenase cytochrome b subunit: TKWG_16590; succinate dehydrogenase membrane anchor subunit: TKWG_16585; succinate dehydrogenase subunit D: TKWG_02760.
(R)-Malate <=> Pyruvate. (R)-Malate + NAD+ <=> Pyruvate + CO2 + NADH + H+ (R00215, EC 1.1.1.83). Catalysed by tartrate dehydrogenase/decarboxylase / D-malate dehydrogenase: TKWG_01570, TKWG_04115.
Pyruvate => (S)-2-Acetolactate. (S)-2-Acetolactate + CO2 <=> 2 Pyruvate (R00226, EC 2.2.1.6). Catalysed by acetolactate synthase I/II/III large subunit: TKWG_01975, TKWG_19440, TKWG_00220, TKWG_04850; acetolactate synthase I/III small subunit: ilvH (TKWG_17600).
(R)-Acetoin <=> (R,R)-Butane-2,3-diol. (R,R)-Butane-2,3-diol + NAD+ <=> (R)-Acetoin + NADH + H+ (R02946, EC 1.1.1.4). Catalysed by meso-butanediol dehydrogenase / (S,S)-butanediol dehydrogenase / diacetyl reductase: TKWG_23725.
Diacetyl => (R)-Acetoin. (R)-Acetoin + NAD+ <=> Diacetyl + NADH + H+ (R02855, EC 1.1.1.303). Catalysed by meso-butanediol dehydrogenase / (S,S)-butanediol dehydrogenase / diacetyl reductase: TKWG_23725.
Diacetyl => (S)-Acetoin. Diacetyl + NADH + H+ <=> (S)-Acetoin + NAD+ (R09078, EC 1.1.1.304). Catalysed by meso-butanediol dehydrogenase / (S,S)-butanediol dehydrogenase / diacetyl reductase: TKWG_23725.
(S)-Acetoin <=> (S,S)-Butane-2,3-diol. (S,S)-Butane-2,3-diol + NAD+ <=> (S)-Acetoin + NADH + H+ (R03707, EC 1.1.1.76). Catalysed by meso-butanediol dehydrogenase / (S,S)-butanediol dehydrogenase / diacetyl reductase: TKWG_23725.
Crotonoyl-CoA <=> (S)-3-Hydroxybutanoyl-CoA. (S)-3-Hydroxybutanoyl-CoA <=> Crotonoyl-CoA + H2O (R03026, EC 4.2.1.150, 4.2.1.17). Catalysed by short-chain-enoyl-CoA hydratase: TKWG_05510, TKWG_13055; 3-hydroxyacyl-CoA dehydrogenase / enoyl-CoA hydratase / 3-hydroxybutyryl-CoA epimerase: TKWG_10020.
(S)-3-Hydroxybutanoyl-CoA <=> Acetoacetyl-CoA. (S)-3-Hydroxybutanoyl-CoA + NAD+ <=> Acetoacetyl-CoA + NADH + H+ (R01975, EC 1.1.1.35). Catalysed by 3-hydroxyacyl-CoA dehydrogenase / enoyl-CoA hydratase / 3-hydroxybutyryl-CoA epimerase: TKWG_10020; 3-hydroxyacyl-CoA dehydrogenase: TKWG_17450.
(S)-3-Hydroxybutanoyl-CoA <=> Acetoacetyl-CoA. (S)-3-Hydroxybutanoyl-CoA + NADP+ <=> Acetoacetyl-CoA + NADPH + H+ (R01976, EC 1.1.1.157). Catalysed by 3-hydroxybutyryl-CoA dehydrogenase: TKWG_00430.
(S)-3-Hydroxybutanoyl-CoA <=> (R)-3-Hydroxybutanoyl-CoA (R03276, EC 5.1.2.3). Catalysed by 3-hydroxyacyl-CoA dehydrogenase / enoyl-CoA hydratase / 3-hydroxybutyryl-CoA epimerase: TKWG_10020.
(R)-3-Hydroxybutanoyl-CoA <=> Acetoacetyl-CoA. (R)-3-Hydroxybutanoyl-CoA + NADP+ <=> Acetoacetyl-CoA + NADPH + H+ (R01977, EC 1.1.1.36). Catalysed by acetoacetyl-CoA reductase: fabG (TKWG_16415).
(R)-3-Hydroxybutanoyl-CoA <=> Poly-beta-hydroxybutyrate. n (R)-3-Hydroxybutanoyl-CoA <=> Poly-beta-hydroxybutyrate + n CoA (R04254, EC 2.3.1.304). Catalysed by poly[(R)-3-hydroxyalkanoate] polymerase subunit PhaC: TKWG_16420.
4-Hydroxybutanoic acid <=> Succinate semialdehyde. 4-Hydroxybutanoic acid + NAD+ <=> Succinate semialdehyde + NADH + H+ (R01644, EC 1.1.1.61). Catalysed by 4-hydroxybutyrate dehydrogenase: TKWG_00120.
Maleic acid <=> Fumarate (R01087, EC 5.2.1.1). Catalysed by maleate isomerase: TKWG_22115, TKWG_00715.
2-Hydroxyglutarate <=> 2-Hydroxyglutaryl-CoA. Acetyl-CoA + 2-Hydroxyglutarate <=> Acetate + 2-Hydroxyglutaryl-CoA (R04000, EC 2.8.3.12). Catalysed by glutaconate CoA-transferase, subunit A: TKWG_23265; glutaconate CoA-transferase, subunit B: TKWG_23270.
meso-2,3-Butanediol <=> (R)-Acetoin. meso-2,3-Butanediol + NAD+ <=> (R)-Acetoin + NADH + H+ (R10505, EC 1.1.1.-). Catalysed by meso-butanediol dehydrogenase / (S,S)-butanediol dehydrogenase / diacetyl reductase: TKWG_23725.
